Coenzyme F0 biosynthesis in Salsuginibacillus halophilus

Class: Cofactor biosynthesis. Proteins placed by automatic annotation (unreviewed entries).

Member: 5-amino-6-(D-ribitylamino)uracil--L-tyrosine 4-hydroxyphenyl transferase (EC 2.5.1.147); 7,8-didemethyl-8-hydroxy-5-deazariboflavin synthase (EC 4.3.1.32). Genes: B0H94_104102 (A0A2P8HQN7)
  5-amino-6-(D-ribitylamino)uracil + L-tyrosine + S-adenosyl-L-methionine = 5-amino-5-(4-hydroxybenzyl)-6-(D-ribitylimino)-5,6-dihydrouracil + 2-iminoacetate + 5'-deoxyadenosine + L-methionine + H(+) [RHEA:55200]
  5-amino-5-(4-hydroxybenzyl)-6-(D-ribitylimino)-5,6-dihydrouracil + S-adenosyl-L-methionine = 7,8-didemethyl-8-hydroxy-5-deazariboflavin + 5'-deoxyadenosine + L-methionine + NH4(+) + H(+) [RHEA:55204]
Member: 7,8-didemethyl-8-hydroxy-5-deazariboflavin synthase (EC 4.3.1.32). Genes: B0H94_104103 (A0A2P8HQK6)
  5-amino-5-(4-hydroxybenzyl)-6-(D-ribitylimino)-5,6-dihydrouracil + S-adenosyl-L-methionine = 7,8-didemethyl-8-hydroxy-5-deazariboflavin + 5'-deoxyadenosine + L-methionine + NH4(+) + H(+) [RHEA:55204]
